Organism: Physcomitrium patens
Source: MapMan bin assignment (MapMan store resource 542)

Time factor (2):
pp3c13_15440v3.1, pp3c3_21560v3.1

Time factor (2):
pp3c10_4760v3.1 pp3c14_5750v3.1

Time factor (1):
pp3c16_16500v3.1

Time factor (1):
pp3c15_19270v3.1

Time factor (1):
pp3c7_5840v3.1

MapMan bin: Plant reproduction > flowering > autonomous floral-promotion pathway
Identifier: 28.1.2
Parent bin: Plant reproduction > flowering
Child terms with annotated genes: Plant reproduction > flowering > autonomous floral-promotion pathway > flowering time factor (FCA/SSF) (2); Plant reproduction > flowering > autonomous floral-promotion pathway > flowering time factor (FLK) (2); Plant reproduction > flowering > autonomous floral-promotion pathway > flowering time factor (FY) (1); Plant reproduction > flowering > autonomous floral-promotion pathway > flowering time factor (FVE) (1); Plant reproduction > flowering > autonomous floral-promotion pathway > flowering time factor (LD) (1)
